MapMan bin: Cell wall organisation > cutin and suberin > biosynthesis regulation
Species: Musa acuminata
Database: MapMan bin assignment (PLAZA 5.0)
Identifier: 21.9.3
Parent bin: Cell wall organisation > cutin and suberin
Child terms with annotated genes: Cell wall organisation > cutin and suberin > biosynthesis regulation > transcription factor (SHN) (4); Cell wall organisation > cutin and suberin > biosynthesis regulation > regulatory protein (CFL) (7)

Cell wall organisation > cutin and suberin > biosynthesis regulation > transcription factor (SHN) (4):
Ma06_g06830, Ma07_g09980, Ma10_g26910, Ma09_g29170

Cell wall organisation > cutin and suberin > biosynthesis regulation > regulatory protein (CFL) (7):
Ma03_g02550, Ma06_g07740, Ma06_g22190, Ma09_g01110, Ma10_g12190, Ma10_g18440, Ma11_g09180
